TCA cycle in Thiomicrospira cyclica ALM1
Subsystem of EMBL GEMs Thiomicrospira cyclica ALM1, a genome-scale metabolic model of Thiomicrospira cyclica ALM1. It holds 3 reactions and 2 genes.
The model file names no subsystems; reactions are grouped by the subsystem or pathway that their identifiers have in BiGG, VMH, KEGG or MetaCyc, so a group may be only a fragment of its pathway.

1. Pyruvate dehydrogenase (dihydrolipoamide dehydrogenase) reversible, EC 1.8.1.4
   NAD+ + Dihydrolipoamide -> H+ + NADH + Lipoamide  (cytosol)
   Genes: WP_013835779.1

2. FRD5, EC 1.3.99.1
   Fumarate + Menaquinol 6 -> Succinate + Menaquinone 6  (cytosol)

3. MDH4, EC 1.1.99.16
   L-Malate + Menaquinone 6 -> Oxaloacetate + Menaquinol 6  (cytosol)
   Genes: WP_013834897.1